EMBL GEMs Mangrovimonas yunxiaonensis LY01: Inorganic Ion Transport and Metabolism
Organism: Mangrovimonas yunxiaonensis LY01
34 reactions and 17 genes.
The model file names no subsystems; reactions are grouped by the subsystem or pathway that their identifiers have in BiGG, VMH, KEGG or MetaCyc, so a group may be only a fragment of its pathway.

1. Arsenate reductase, EC 1.20.4.1
   Arsenate + 2 Reduced glutathione => Arsenite + Oxidized glutathione + H2O  (cytosol)
   Genes: WP_036123488.1

2. Calcium / sodium antiporter (1:1)
   Calcium [cytosol] + Sodium [periplasm] <=> Sodium [cytosol] + Calcium [periplasm]
   Genes: WP_036122051.1

3. Chloride transport out via proton antiport (2:1) (periplasm)
   H+ [cytosol] + 2 Chloride [periplasm] => 2 Chloride [cytosol] + H+ [periplasm]
   Genes: WP_036119228.1

4. Cuprous Oxidase (Cu+1), EC 1.16.3
   4 Cu+ + 4 H+ + O2 => 4 Cu2+ + 2 H2O  (periplasm)
   Genes: WP_036122979.1

5. Copper transport in via permease (no H+)
   Cu2+ [periplasm] => Cu2+ [cytosol]
   Genes: WP_036119908.1

6. Copper (Cu+2) ABC transporter (periplasm), EC 3.6.3.4
   ATP [cytosol] + Cu2+ [cytosol] + H2O [cytosol] => ADP [cytosol] + H+ [cytosol] + Phosphate [cytosol] + Cu2+ [periplasm]
   Genes: WP_036120817.1

7. 23dhbsz3  Fe III import
   H+ [periplasm] + 2-3-dihydroxybenzoylserine trimer-Fe-III [extracellular space] => H+ [cytosol] + 2-3-dihydroxybenzoylserine trimer-Fe-III [periplasm]

8. 23dhbsz3 Fe III transport via ABC system periplasm
   ATP [cytosol] + H2O [cytosol] + 2-3-dihydroxybenzoylserine trimer-Fe-III [periplasm] => ADP [cytosol] + H+ [cytosol] + Phosphate [cytosol] + 2-3-dihydroxybenzoylserine trimer-Fe-III [cytosol]

9. Fe3dhbzs3 Fe III reduction and offloading
   Reduced riboflavin + 2 2-3-dihydroxybenzoylserine trimer-Fe-III => 2 Fe2+ + 2 H+ + Riboflavin + 2 2-3-dihydroxybenzoylserine trimer  (cytosol)

10. 23DHBS polymer hydrolase
   H2O + 2-3-dihydroxybenzoylserine trimer => 2,3-dihydroxybenzoylserine + 2-3-dihydroxybenzoylserine dimer  (cytosol)

11. 23DHBS polymer hydrolase
   H2O + 2-3-dihydroxybenzoylserine dimer => 2 2,3-dihydroxybenzoylserine  (cytosol)

12. Iron (II) transport via ABC system (periplasm)
   ATP [cytosol] + H2O [cytosol] + Fe2+ [periplasm] => ADP [cytosol] + Fe2+ [cytosol] + H+ [cytosol] + Phosphate [cytosol]
   Genes: WP_036118784.1

13. Iron (+2) transport in via permease (no H+)
   Fe2+ [periplasm] => Fe2+ [cytosol]
   Genes: WP_036119908.1

14. Enterochelin transport (secretion periplasm)
   Enterochelin [periplasm] + H+ [periplasm] => H+ [cytosol] + Enterochelin [extracellular space]

15. Ferroxidase, EC 1.16.3.1
   4 Fe2+ + 4 H+ + O2 => 4 Fe3+ + 2 H2O  (periplasm)
   Genes: WP_036122979.1

16. Ferrioxamine Fe III reduction and offloading
   Reduced riboflavin + 2 Ferrioxamine-E-fe => 2 Fe2+ + 2 H+ + Riboflavin + 2 Ferrioxamine-E  (cytosol)

17. Sodium transport out via proton antiport (cytoplasm to periplasm)
   Sodium [cytosol] + H+ [periplasm] => H+ [cytosol] + Sodium [periplasm]
   Genes: WP_036118157.1 or WP_036121319.1 or WP_036122820.1

18. Ammonia reversible transport (periplasm)
   Ammonium [periplasm] <=> Ammonium [cytosol]
   Genes: none (spontaneous)

19. Nickle (Ni+2) transport out via proton antiport (periplasm)
   Nickel [cytosol] + H+ [periplasm] => H+ [cytosol] + Nickel [periplasm]
   Genes: WP_027879802.1 or WP_036119759.1

20. Nitrate transport in via nitrite antiport (periplasm)
   Nitrite [cytosol] + Nitrate [periplasm] => Nitrate [cytosol] + Nitrite [periplasm]

21. O2 transport via diffusion (periplasm)
   O2 [periplasm] <=> O2 [cytosol]
   Genes: none (spontaneous)

22. Sulfate transport via ABC system (periplasm), EC 3.6.3.25
   ATP [cytosol] + H2O [cytosol] + Sulfate [periplasm] => ADP [cytosol] + H+ [cytosol] + Phosphate [cytosol] + Sulfate [cytosol]

23. Cadmium (Cd+2) transport out via proton antiport (periplasm)
   Cadmium [cytosol] + H+ [periplasm] => H+ [cytosol] + Cadmium [periplasm]
   Genes: WP_027879802.1 or WP_036119759.1

24. Cadmium (+2) transport in via permease (no H+)
   Cadmium [periplasm] => Cadmium [cytosol]
   Genes: WP_036119908.1

25. Cobalt (Co+2) ABC transporter (periplasm)
   ATP [cytosol] + Co2+ [cytosol] + H2O [cytosol] => ADP [cytosol] + H+ [cytosol] + Phosphate [cytosol] + Co2+ [periplasm]
   Genes: WP_036120774.1

26. Cobalt transport in via permease (no H+)
   Co2+ [periplasm] => Co2+ [cytosol]
   Genes: WP_036119908.1

27. Cobalt (Co+2) transport out via proton antiport (periplasm)
   Co2+ [cytosol] + H+ [periplasm] => H+ [cytosol] + Co2+ [periplasm]
   Genes: WP_027879802.1 or WP_036119759.1

28. Potassium transport in via proton symport (periplasm)
   H+ [periplasm] + Potassium [periplasm] => H+ [cytosol] + Potassium [cytosol]
   Genes: WP_036118366.1 or WP_036121522.1 or (WP_036121522.1 and WP_036121525.1)

29. Potassium transport out via proton antiport (periplasm)
   Potassium [cytosol] + H+ [periplasm] => H+ [cytosol] + Potassium [periplasm]
   Genes: WP_036122820.1

30. Manganese (Mn+2) transport out via proton antiport (periplasm)
   Mn2+ [cytosol] + H+ [periplasm] => H+ [cytosol] + Mn2+ [periplasm]
   Genes: WP_027879802.1 or WP_036119759.1

31. Manganese transport in via permease (no H+)
   Mn2+ [periplasm] => Mn2+ [cytosol]
   Genes: WP_036119908.1

32. Zinc (Zn+2) ABC transporter, efflux (periplasm), EC 3.6.3.5
   ATP [cytosol] + H2O [cytosol] + Zinc [cytosol] => ADP [cytosol] + H+ [cytosol] + Phosphate [cytosol] + Zinc [periplasm]
   Genes: WP_036122967.1

33. Zinc transport in via permease (no H+)
   Zinc [periplasm] => Zinc [cytosol]
   Genes: WP_036119908.1

34. Zinc (Zn+2) transport out via proton antiport (periplasm)
   Zinc [cytosol] + H+ [periplasm] => H+ [cytosol] + Zinc [periplasm]
   Genes: WP_027879802.1 or WP_036119759.1

Genes: WP_036123488.1, WP_036122051.1, WP_027879802.1, WP_036119759.1, WP_036119908.1, WP_036119228.1, WP_036120774.1, WP_036122979.1, WP_036120817.1, WP_036118784.1, WP_036118366.1, WP_036121522.1, WP_036121525.1, WP_036122820.1, WP_036118157.1, WP_036121319.1, WP_036122967.1